Organism: Trichormus variabilis ATCC 29413, genome GCF_000204075.1 (Cyanobacteriota); 10 of 11 orthologous groups of one pathway present.

- IlvA, Threonine deaminase (COG1171; EC 4.3.1.19): AVA_RS03415 (WP_011317547.1, 503 aa), AVA_RS13915 (WP_011319503.1, 329 aa)
- IlvB, Acetolactate synthase large subunit (COG0028; EC 2.2.1.6): AVA_RS13955 (WP_011319511.1, 632 aa), AVA_RS17890 (WP_010997705.1, 547 aa)
- IlvH, Acetolactate synthase small subunit (COG0440; EC 2.2.1.6): AVA_RS10285 (WP_041456726.1, 173 aa)
- IlvC, Ketol-acid reductoisomerase (COG0059; EC 1.1.1.86): AVA_RS00670 (WP_011317028.1, 331 aa)
- IlvD, Dihydroxyacid dehydratase (COG0129; EC 4.2.1.9): AVA_RS00115 (WP_011316921.1, 563 aa), AVA_RS26310 (WP_011316359.1, 562 aa)
- LeuA, Isopropylmalate synthase (COG0119; EC 2.3.3.13): AVA_RS04740 (WP_041456624.1, 376 aa), AVA_RS10680 (WP_011318900.1, 531 aa), AVA_RS16285 (WP_011319948.1, 577 aa), AVA_RS20055 (WP_011320648.1, 377 aa), AVA_RS20495 (WP_011320730.1, 372 aa)
- LeuC, 3-isopropylmalate dehydratase large subunit (COG0065; EC 4.2.1.33): AVA_RS20110 (WP_011320659.1, 467 aa)
- LeuD, 3-isopropylmalate dehydratase small subunit (COG0066; EC 4.2.1.33): AVA_RS20105 (WP_011320658.1, 202 aa)
- IlvE, Branched-chain amino acid aminotransferase (COG0115; EC 2.6.1.42): AVA_RS02915 (WP_011317449.1, 263 aa)
- AspB, Alanine aminotransferase (COG0436; EC 2.6.1.2): AVA_RS00085 (WP_011316915.1, 403 aa), AVA_RS00800 (WP_011317051.1, 407 aa), AVA_RS06465 (WP_011318117.1, 390 aa), AVA_RS10755 (WP_011318914.1, 388 aa), AVA_RS11905 (WP_011319138.1, 411 aa), AVA_RS18735 (WP_011320397.1, 391 aa), AVA_RS21070 (WP_011320839.1, 204 aa)
Not found in this genome: TyrB (COG1448)

Pathway or system: Isoleucine, leucine, valine biosynthesis.
